Organism: Pomatostomus ruficeps. Proteins placed by automatic annotation (unreviewed entries).

Sub-pathway: S-adenosyl-L-methionine from L-methionine
Step 1 of 1: methionine adenosyltransferase (EC 2.5.1.6). Genes: Mat2a_0 (POSRUF_R06122, A0A7L2TB27), Mat2a_1 (POSRUF_R08297, A0A7L2TBT0), Mat1a (POSRUF_R00606, A0A7L2TPX0)
  L-methionine + ATP + H2O = S-adenosyl-L-methionine + phosphate + diphosphate [RHEA:21080]

Not placed at a step:
Other members. Genes: Mat2b (POSRUF_R11658, A0A7L2THF1)

Pathway: S-adenosyl-L-methionine biosynthesis (amino-acid biosynthesis) in Pomatostomus ruficeps.
